One subsystem of Gut microbiome atlas model msp_1149, a genome-scale metabolic model of unclassified Lachnospiraceae (metagenomic species pangenome msp_1149): 12 reactions.
The model file names no subsystems; reactions are grouped by the subsystem or pathway that their identifiers have in BiGG, VMH, KEGG or MetaCyc, so a group may be only a fragment of its pathway.

reaction | equation | compartment | EC | gene rule | PMID
(R)-Mevalonate:NAD+ oxidoreductase (CoA-acetylating) | 2 NAD + CoA + Mevalonic acid <-> 2 NADH + 2 H+ + HMG-CoA | cytosol | 1.1.1.88 | - | -
ATP:(R)-5-phosphomevalonate phosphotransferase | ATP + 5-phosphomevalonate <-> ADP + 5-diphosphomevalonate | cytosol | 2.7.4.2 | - | -
ATP:(R)-5-diphosphomevalonate carboxy-lyase (dehydrating) | ATP + 5-diphosphomevalonate -> ADP + Phosphate + CO2 + Isopentenyldiphosphate | cytosol | 4.1.1.33 | - | -
Isopentenyl-diphosphate delta3-delta2-isomerase | Isopentenyldiphosphate <-> DMAPP | cytosol | 5.3.3.2 | - | -
Dimethylallyl-diphosphate:isopentenyl-diphosphate | Isopentenyldiphosphate + DMAPP -> PPi + Geranyldiphosphate | cytosol | 2.5.1.1, 2.5.1.10, 2.5.1.29 | - | -
Geranyl-diphosphate:isopentenyl-diphosphate geranyltrans-transferase | Isopentenyldiphosphate + Geranyldiphosphate -> PPi + Farnesyldiphosphate | cytosol | 2.5.1.1, 2.5.1.10, 2.5.1.29 | - | -
Hexaprenyl-pyrophosphate-synthase | 3 Isopentenyldiphosphate + Farnesyldiphosphate -> 3 PPi + all-trans-Hexaprenyl diphosphate | cytosol | 2.5.1.83 | - | -
di-trans,poly-cis-Decaprenyl-diphosphate:isopentenyl-diphosphate | 7 Isopentenyldiphosphate + trans,trans,cis-Geranylgeranyl diphosphate -> 7 PPi + Bactoprenyl diphosphate | cytosol | 2.5.1.31 | - | -
CTP: 2-C-Methyl-D-erythritol 4-phosphate cytidylyltransferase | CTP + 2-C-methyl-D-erythritol4-phosphate <-> PPi + 4--cytidine5-diphospho-2-C-methyl-D-erythritol | cytosol | 2.7.7.60 | - | -
2-Phospho-4-(cytidine 5'-diphospho)-2-C-methyl-D-erythritol | CMP + 2-C-methyl-D-erythritol2-4-cyclodiphosphate -> 2-phospho-4--cytidine5-diphospho-2-C-methyl-D-erythritol | cytosol | 4.6.1.12 | - | -
isopentenyl-diphosphate:NAD(P)+ oxidoreductase | NADPH + H+ + 1-Hydroxy-2-methyl-2-butenyl 4-diphosphate -> H2O + NADP + Isopentenyldiphosphate | cytosol | 1.17.1.2 | - | -
1-hydroxy-2-methyl-2-(E)-butenyl 4-diphosphate reductase (dmpp) | NADH + H+ + 1-Hydroxy-2-methyl-2-butenyl 4-diphosphate -> H2O + NAD + DMAPP | cytosol | 1.17.1.2 | - | -

Subsystem: Terpenoid backbone biosynthesis